Molybdopterin biosynthesis in Streptomyces odorifer

Class: Cofactor biosynthesis. Proteins placed by automatic annotation (unreviewed entries).

Member: molybdopterin molybdotransferase (EC 2.10.1.1). Genes: G6W59_06460 (A0A7Y6C839), G6W59_11520 (A0A7Y6F0W9)
  adenylyl-molybdopterin + molybdate = Mo-molybdopterin + AMP + H(+) [RHEA:35047]
Member: GTP 3',8-cyclase (EC 4.1.99.22). Genes: moaA (G6W59_27805, A0A7Y6F572)
  GTP + AH2 + S-adenosyl-L-methionine = (8S)-3',8-cyclo-7,8-dihydroguanosine 5'-triphosphate + 5'-deoxyadenosine + L-methionine + A + H(+) [RHEA:49576]
Member: cyclic pyranopterin monophosphate synthase (EC 4.6.1.17). Genes: moaC (G6W59_06455, A0A7Y6C8P3)
  (8S)-3',8-cyclo-7,8-dihydroguanosine 5'-triphosphate = cyclic pyranopterin phosphate + diphosphate [RHEA:49580]
Other members. Genes: G6W59_06450 (A0A7Y6C7R9)
